Sulfur metabolism in Streptomyces lividans TK24
Subsystem of Streptomyces lividans TK24 (jmcamza/biotech-strains-gems), a genome-scale metabolic model of Streptomyces lividans TK24. It holds 6 reactions and 3 genes.
The model file names no subsystems; reactions are grouped by the subsystem or pathway that their identifiers have in BiGG, VMH, KEGG or MetaCyc, so a group may be only a fragment of its pathway.

1. Aminoacetaldehyde oxidation
   Aminoacetaldehyde + H2O + NAD+ → Glycine + 2 H+ + NADH  (cytosol)
   Genes: WP_003977657.1

2. Adenosine 5'-phosphosulfate reductase;, EC 1.8.4.10
   Adenosine 5'-phosphosulfate + Reduced thioredoxin → AMP + 2 H+ + Sulfite + Oxidized thioredoxin  (cytosol)

3. Thiosulfate Reductase, EC 2.8.1.3
   2 Reduced glutathione + Thiosulfate ⇌ Oxidized glutathione + Hydrogen sulfide + Sulfite  (cytosol)

4. MSHAMID
   H2O + Bimane conjugated mycothiol (mtb) → 1D-myo-inositol 2-deoxy-D-glucopyranoside + Acetyl-cystine-bimane  (cytosol)
   Genes: WP_003974009.1

5. Mycothiol synthase
   Acetyl-CoA + Cys-1D-myo-inositol 2-deoxy-D-glucopyranoside → CoA + Mycothiol (reduced)  (cytosol)
   Genes: WP_003974818.1

6. Metanesulfonate reductase  NADPH2, EC 1.8.2.2
   3 H2O + 3 NADP+ + Methanethiol ⇌ 4 H+ + Methanesulfonate + 3 NADPH  (cytosol)

Genes: WP_003977657.1, WP_003974009.1, WP_003974818.1